Cobalamin transport and metabolism - Corticium candelabrum
KEGG pathway cclm04980
Organism: Corticium candelabrum (Eukaryotes > Animals > other Metazoa > Poriferans)
Derived from the reference map by orthology, which does not show that the pathway is active here.
Only part of this genome's gene assignments is listed here.
Class: Organismal Systems > Digestive system

## Interactions and regulation (reference wiring, genes placed by orthology)
  Key: -> activation, -| inhibition, => induced expression, =| repressed expression, --- binding, -+- dissociation, ..> indirect effect, -/- lost interaction, ... state change.
  134189051 [MMAB] -> Cob(II)alamin (binding/association)
  Cobamide coenzyme -> 134193432 [MUT]
  Hydroxocobalamin/Cyanocobalamin/Methylcobalamin -> 134186682 [MMACHC] (binding/association)

## Genes
  134189051: cob(I)alamin adenosyltransferase [K00798; EC 2.5.1.17]
  134193432: methylmalonyl-CoA mutase [K01847; EC 5.4.99.2]
  134180609: ATP-binding cassette, subfamily D (ALD), member 4 [K05678; EC 7.6.2.8]
  134185564: peroxiredoxin 1 [K13279; EC 1.11.1.24]
  134186769: LMBR1 domain-containing protein 1 [K14617]
  134186682: cyanocobalamin reductase (cyanide-eliminating) / alkylcobalamin dealkylase [K14618; EC 1.16.1.6, 2.5.1.151]
  134189269: zinc finger protein 143/76 [K20828]
